Phospholipase C-mediated cascade; FGFR4

Organism: Xenopus tropicalis
Source: Reactome R-XTR-5654228

Inferred computationally, by protein orthology, from the curated human pathway; names of forms and residue numbers follow that pathway's proteins.

Part of: Downstream signaling of activated FGFR4

PMID: 10579907, 15863030, 1656221

Steps in order:

Step 1: Activated FGFR4 binds PLCG1
Inputs: Activated FGFR4 + PLCG1 + PIP3
Outputs: activated FGFR4:PLCG1
Compartment: plasma membrane
Where:
  Activated FGFR4 = any of Activated FGFR4 homodimer, Activated FGFR4 bound to FGF19:BetaKlotho
  Activated FGFR4 homodimer = complex of 2 FGFR4-binding FGFs, 2 p-5Y-FGFR4 (fgfr4), HS
  FGFR4-binding FGFs = any of FGF1, FGF2(143-288), FGF4, FGF6, FGF8-1, FGF9, FGF16, FGF19, fgf23.2 {O-(N-acetylamino)galactosyl-L-threonine at 178}
  p-5Y-FGFR4 (fgfr4): with O4'-phospho-L-tyrosine at 643, O4'-phospho-L-tyrosine at 642, O4'-phospho-L-tyrosine at 719, O4'-phospho-L-tyrosine at 754, O4'-phospho-L-tyrosine at 764
  HS = heparan sulfate
  Activated FGFR4 bound to FGF19:BetaKlotho = complex of 2 p-5Y-FGFR4 (fgfr4), 2 KLB, 2 FGF19
  PIP3 = 1-phosphatidyl-1D-myo-inositol 3,4,5-trisphosphate(7-)
  activated FGFR4:PLCG1 = complex of Activated FGFR4, PLCG1, PIP3
PMID: 10652257, 9430633, 16844695, 1656221
Follows, from another pathway: Autocatalytic phosphorylation of FGFR4 (in FGFR4 ligand binding and activation); Autocatalytic phosphorylation of BetaKlotho-bound FGFR4 (in betaKlotho-mediated ligand binding)
Leads to: step 2

Step 2: Activated FGFR4 phosphorylates PLCG1
Inputs: activated FGFR4:PLCG1 [plasma membrane] + 4 ATP [cytosol]
Outputs: 4 ADP [cytosol] + activated FGFR4:p-4Y-PLCG1 [plasma membrane]
Catalysed by: activated FGFR4:PLCG1 [plasma membrane], protein tyrosine kinase activity (EC 2.7.10.2)
Where:
  activated FGFR4:p-4Y-PLCG1 = complex of Activated FGFR4, phospho-plcg1 {O4'-phospho-L-tyrosine at 472, O4'-phospho-L-tyrosine at 771, O4'-phospho-L-tyrosine at 783, O4'-phospho-L-tyrosine at 1253}
PMID: 10579907
Leads to: step 3

Step 3: p-4Y-PLCG1 dissociates from activated FGFR4
Inputs: activated FGFR4:p-4Y-PLCG1
Outputs: Activated FGFR4 + phospho-plcg1 {O4'-phospho-L-tyrosine at 472, O4'-phospho-L-tyrosine at 771, O4'-phospho-L-tyrosine at 783, O4'-phospho-L-tyrosine at 1253}
Compartment: plasma membrane
PMID: 10579907

Members (12): fgf1, fgf16, fgf19, fgf2, fgf23.2, fgf4, fgf6, fgf8, fgf9, fgfr4, klb, plcg1